Formaldehyde assimilation via RuMP pathway in Corynebacterium deserti GIMN1.010

Class: One-carbon metabolism. Proteins placed by automatic annotation (unreviewed entries).

Sub-pathway: D-fructose 6-phosphate from D-ribulose 5-phosphate and formaldehyde
Step 1 of 2: 3-hexulose-6-phosphate synthase (EC 4.1.2.43). Genes: rmpA (CDES_00570, A0A0M5IL33)
  D-ribulose 5-phosphate + formaldehyde = D-arabino-hex-3-ulose 6-phosphate [RHEA:25201]
